Clusters of the STRING functional association network
Organism: Faecalibacterium duncaniae

Mixed, incl. Threonine biosynthesis, and Threonine synthase activity: ilvE, ilvA, EEU97744.1, thrB, EEU96231.1, EEU96011.1, thrC
Lysine metabolic process, and Asparagine metabolic process: EEU97757.1, dapL, dapF, asnB, EEU96229.1, EEU96263.1, EEU96049.1, dapB, dapA, asd, EEU95816.1, asnA
Monobactam biosynthesis: EEU96229.1, EEU96049.1, dapB, dapA, asd
Aromatic amino acid family metabolic process: EEU98346.1, aroA, aroF, aroQ, aroK, aroC, aroB, EEU98353.1, aroD, aroF-2
Chorismate metabolic process: EEU98346.1, aroA, aroK, aroC, EEU98353.1
Mixed, incl. AsnC-type HTH domain, and DegT/DnrJ/EryC1/StrS aminotransferase family: EEU95193.1, EEU95195.1, EEU95196.1, EEU95197.1, EEU95198.1
Mixed, incl. Sulfur amino acid metabolic process, and Quorum sensing: cysE, metK, cysS, EEU97543.1, luxS, EEU97299.1, EEU95874.1, EEU95875.1, EEU95878.1, mtnN, EEU95356.1, metN, EEU95358.1, EEU95359.1, metA, mscL, cysK, EEU94967.1
Sulfur amino acid metabolic process, and Lipoprotein: cysE, cysS, EEU95874.1, EEU95875.1, EEU95878.1, EEU95356.1, metN, EEU95358.1, EEU95359.1, metA, cysK, EEU94967.1
Homoserine metabolic process, and Cobalamin binding: EEU95874.1, EEU95875.1, EEU95878.1, EEU95359.1, metA, EEU94967.1
Mixed, incl. Butanoate metabolism, and Citrate cycle (TCA cycle): nifJ, EEU98061.1, EEU98062.1, ppdK, EEU97756.1, EEU97317.1, pta, EEU96938.1, EEU97000.1, EEU96854.1, EEU96855.1, EEU96786.1, EEU96797.1, EEU96800.1, crt, EEU96802.1, EEU96803.1, EEU96804.1, etfA, EEU96687.1, fucO, EEU96227.1, EEU96228.1, EEU96200.1, EEU96201.1, ackA, EEU95840.1, pckA, EEU95476.1, rnfB, sdhA, EEU95132.1, EEU95033.1, gcdB, EEU95035.1, EEU94942.1, EEU94943.1, EEU94944.1
Citrate cycle (TCA cycle), and Benzoate degradation: nifJ, EEU98061.1, EEU98062.1, ppdK, EEU97756.1, EEU97317.1, EEU96938.1, EEU96854.1, EEU96855.1, EEU96786.1, EEU96687.1, EEU96227.1, EEU96228.1, EEU96200.1, EEU96201.1, pckA, EEU95476.1, rnfB, sdhA, EEU95132.1, EEU95033.1, gcdB, EEU95035.1, EEU94942.1, EEU94943.1, EEU94944.1
Mixed, incl. Benzoate degradation, and 4Fe-4S dicluster domain: nifJ, EEU98061.1, EEU98062.1, ppdK, EEU96938.1, EEU96854.1, EEU96855.1, EEU96687.1, EEU96200.1, EEU96201.1, pckA, rnfB, EEU95033.1, gcdB, EEU95035.1
Carboxy-lyase activity, and PEP-utilising enzyme, PEP-binding domain: ppdK, EEU96938.1, EEU96854.1, EEU96855.1, pckA
Pyruvate kinase, barrel domain, and 4Fe-4S dicluster domain: nifJ, EEU96687.1, EEU96200.1, EEU96201.1, rnfB
Citrate cycle (TCA cycle): EEU96786.1, EEU95476.1, sdhA, EEU95132.1, EEU94942.1, EEU94943.1, EEU94944.1
Mixed, incl. Short-chain fatty acid metabolic process, and Taurine and hypotaurine metabolism: pta, EEU97000.1, EEU96797.1, EEU96800.1, crt, EEU96802.1, EEU96803.1, EEU96804.1, etfA, fucO, ackA, EEU95840.1
Butyrate metabolic process, and Electron transfer flavoprotein domain: EEU96800.1, crt, EEU96802.1, EEU96803.1, EEU96804.1, etfA
Fatty acid biosynthesis, and Phosphopantetheine: EEU98251.1, EEU98295.1, EEU98300.1, EEU97764.1, EEU97182.1, acpP, EEU96853.1, EEU96193.1, EEU96194.1, birA, EEU95619.1, acpP-2, accD, accA, fabHA, EEU95390.1, EEU95391.1, EEU95392.1, fabG, fabF, fabZ, EEU95189.1, EEU94976.1
Fatty acid biosynthesis, and Protein lipoylation: EEU98251.1, EEU98300.1, EEU97764.1, EEU96853.1, birA, accD, accA, fabHA, EEU95390.1, EEU95391.1, EEU95392.1, fabG, fabF, fabZ
Fatty acid synthase activity, and CoA carboxylase activity: accD, accA, fabHA, EEU95392.1, fabF, fabZ
Phosphopantetheine, and Peptidase M16, C-terminal: EEU98295.1, acpP, EEU96193.1, EEU96194.1, acpP-2, EEU94976.1
Mixed, incl. Histidine biosynthetic process, and L-serine biosynthetic process: EEU97894.1, EEU97895.1, hisE, hisF, hisA, hisH, hisB, hisC, hisD, EEU97903.1, hisG, EEU97905.1, EEU97906.1, EEU97907.1, EEU97909.1, EEU97910.1, EEU97911.1, EEU97912.1, EEU97913.1, EEU97914.1, EEU94911.1, EEU94912.1
Histidine biosynthetic process, and L-serine biosynthetic process: EEU97895.1, hisE, hisF, hisA, hisH, hisB, hisC, hisD, EEU97903.1, hisG, EEU97905.1, EEU97906.1, EEU97907.1, EEU94911.1, EEU94912.1
Histidine biosynthetic process: EEU97895.1, hisE, hisF, hisA, hisH, hisB, hisC, hisD, EEU97903.1, hisG
Histidine biosynthesis: hisE, hisF, hisH, hisB, hisG
Mixed, incl. Alginate O-acetyltransferase AlgI, and Protein of unknown function DUF4358: EEU97909.1, EEU97910.1, EEU97911.1, EEU97912.1, EEU97913.1, EEU97914.1
Mixed, incl. HTH domain, and Trigger factor: EEU96578.1, tig-2, EEU96580.1, EEU96582.1, EEU96584.1, EEU96585.1, EEU96004.1
Mixed, incl. Folylpolyglutamate synthetase, and aminoacyl-tRNA editing activity: folC, EEU94960.1, EEU94961.1, EEU94962.1, hflX, EEU94964.1, valS, EEU94969.1, folC-2, EEU94974.1, EEU94975.1
Mixed, incl. Folylpolyglutamate synthetase, and VanZ-like: folC, valS, EEU94969.1, folC-2, EEU94974.1, EEU94975.1
Mixed, incl. AsnC-type HTH domain, and Protein of unknown function DUF4358: EEU94960.1, EEU94961.1, EEU94962.1, hflX, EEU94964.1
Mixed, incl. Glycerolipid metabolism, and Chromosome partition: EEU98031.1, cmk, EEU98033.1, EEU98034.1, EEU98035.1, gpsA, EEU97008.1, EEU96840.1, EEU96841.1, EEU96843.1, EEU96844.1, EEU96846.1, EEU96847.1, EEU96848.1, scpB, EEU96850.1, EEU96852.1, EEU96696.1, der, plsY, EEU96302.1, smc, plsX
Mixed, incl. Phospholipid metabolism, and Pseudouridine synthase, RsuA/RluB/E/F: EEU98031.1, cmk, gpsA, EEU97008.1, EEU96852.1, EEU96696.1, der, plsY, EEU96302.1, plsX
Pseudouridine synthase, RsuA/RluB/E/F, and CMP kinase activity: cmk, EEU97008.1, EEU96852.1, EEU96696.1, der
Structural constituent of ribosome: rpmH, ispH, rpsT, rpsI, rplM, fusA, rpsG, rpsL, rplL, rplJ, rplA, rplK, rpmG, rplI, EEU97027.1, rpmB, rpmE, rpsB, rpsU, efp, rpmF, EEU96432.1, rpsO, rpsF, rpsR, rpmA, rplU, rplS, rplQ, rpsD, rpsK, rpsM, rpmJ, secY, rplO, rpmD, rpsE, rplR, rplF, rpsH, rpsN, rplE, rplX, rplN, rpsQ, rpmC, rplP, rpsC, rplV, rpsS, rplB, rplW, rplD, rplC, rpsJ, rpsP, rplT, rpmI
Phospholipid metabolism, and Phosphate acyltransferases: EEU98031.1, gpsA, plsY, EEU96302.1, plsX
rRNA-binding, and EFG, domain V: ispH, rplM, fusA, rpsG, rpsL, rplA, rplK, EEU96432.1, rpsD, rpsK, rpsM, secY, rplO, rpmD, rpsE, rplR, rplF, rpsH, rplE, rplX, rplN, rpsQ, rpmC, rplP, rpsC, rplV, rpsS, rplB, rplW, rplD, rplC
Mixed, incl. Chromosome partition, and Peptidase family M50: EEU96846.1, EEU96847.1, EEU96848.1, scpB, EEU96850.1, smc
rRNA-binding: rplM, rplA, rplK, EEU96432.1, rpsK, rpsM, secY, rplO, rpmD, rplR, rplF, rpsH, rplE, rplX, rplN, rpsQ, rpmC, rplP, rpsC, rplV, rpsS, rplB, rplW, rplD, rplC
rRNA-binding: rpsK, rpsM, secY, rplO, rpmD, rplR, rplF, rpsH, rplE, rplX, rplN, rpsQ, rplP, rpsC, rpsS, rplB, rplD
Mixed, incl. Peptidoglycan biosynthesis, and Cell cycle: EEU98301.1, EEU98302.1, EEU97916.1, EEU97694.1, EEU97695.1, alr, EEU97698.1, murE, EEU97709.1, murG, EEU97712.1, EEU97713.1, murF, EEU97715.1, EEU97772.1, EEU97277.1, EEU97278.1, ddl, EEU97342.1, murC, EEU97423.1, EEU97430.1, EEU97092.1, EEU97062.1, EEU97010.1, ftsE, EEU97012.1, EEU97013.1, EEU97014.1, EEU97015.1, EEU96960.1, maf, EEU96963.1, EEU96964.1, mreC, mreD, EEU96967.1, EEU96918.1, murD, EEU96691.1, EEU96522.1, EEU96235.1, lgt, EEU96195.1, EEU96196.1, murB, EEU96029.1, EEU96030.1, sepF, EEU95644.1, EEU95541.1, EEU95427.1, EEU95200.1, ftsZ, EEU95209.1, murAA, ftsW, EEU95214.1, murA
